# RNA processing > organelle machinery > RNA modification > C-to-U RNA editing > PPR-type RNA editing factor activities > RNA editing factor (SLG1)

Organism: Oryza alta
Source: MapMan bin assignment (PLAZA 5.0)

Genes assigned to this bin (2):
- GWHGAZTO029731
- GWHGAZTO079406

Identifier: 16.11.3.3.4.31
Parent bin: RNA processing > organelle machinery > RNA modification > C-to-U RNA editing > PPR-type RNA editing factor activities
